Glycerolipid metabolism in Ornithinibacillus contaminans DSM 22953
Subsystem of EMBL GEMs Ornithinibacillus contaminans DSM 22953, a genome-scale metabolic model of Ornithinibacillus contaminans DSM 22953. It holds 3 reactions and 7 genes.
The model file names no subsystems; reactions are grouped by the subsystem or pathway that their identifiers have in BiGG, VMH, KEGG or MetaCyc, so a group may be only a fragment of its pathway.

reaction | equation | compartment | EC | gene rule | PMID
ALCD19y: Alcohol dehydrogenase  glycerol  NADP | D-Glyceraldehyde + H+ + NADPH -> Glycerol + NADP+ | cytosol | 1.1.1.72 | WP_047979984.1 or WP_047980461.1 | -
DHAK: Dihydroxyacetone kinase | ATP + Dihydroxyacetone -> ADP + Dihydroxyacetone phosphate + H+ | cytosol | 2.7.1.29 | WP_047981781.1 or WP_047982674.1 | -
GLYALDDr: D-Glyceraldehyde dehydrogenase | D-Glyceraldehyde + H2O + NAD+ -> (R)-Glycerate + 2 H+ + NADH | cytosol | 1.2.1.3 | WP_047979977.1 or WP_047980382.1 or WP_047982640.1 | -

Genes: WP_047979984.1, WP_047980461.1, WP_047981781.1, WP_047982674.1, WP_047979977.1, WP_047980382.1, WP_047982640.1